Path2Models BMID000000141551: genome-scale metabolic model of Saccharomyces mikatae IFO 1815
Generated automatically from KEGG and MetaCyc with the SuBliMinaL Toolbox for the Path2Models project (PMID 24180668). The file also holds 0 placeholder transport steps without genes, one for each metabolite, which are not listed.

The model has 1 reactions, 27 metabolites and 0 genes. Metabolites by compartment: intracellular 27.
The model assigns no subsystems; reactions are grouped by the KEGG pathway of their KEGG reaction, so a group may be only a fragment of its pathway. Arrows are two-way because the pipeline did not curate directions.

Subsystems (reactions, genes):
- Reactions with no subsystem: 1, 0

Biomass reaction biomass_reaction: L-leucine + thymidine 5'-(tetrahydrogen triphosphate) + 9306f077_b6be_4d86_ac76_79b0eeaa4011 + L-proline + L-asparagine + L-glutamic acid + 2'-deoxyadenosine 5'-(tetrahydrogen triphosphate) + L-arginine + L-tryptophan + L-methionine + L-alanine + L-lysine + L-histidine + L-serine + adenosine 5'-(tetrahydrogen triphosphate) + L-Aspartic acid + 2'-deoxyguanosine 5'-(tetrahydrogen triphosphate) + 2'-deoxycytidine 5'-(tetrahydrogen triphosphate) + L-glutamine + L-cysteine + L-valine + L-isoleucine + L-threonine + L-tyrosine + PHENYLALANINE + aminoacetic acid <=> biomass